Glycolysis in Phytophthora ramorum

Class: Carbohydrate degradation. Proteins placed by automatic annotation (unreviewed entries).

Sub-pathway: D-glyceraldehyde 3-phosphate and glycerone phosphate from D-glucose
Step 2 of 4: glucose-6-phosphate isomerase (EC 5.3.1.9). Genes: pgi (H3G8D0)
  alpha-D-glucose 6-phosphate = beta-D-fructose 6-phosphate [RHEA:11816]
Step 4 of 4: fructose-bisphosphate aldolase (EC 4.1.2.13). Genes: Phyra71696 (H3G9S8)
  beta-D-fructose 1,6-bisphosphate = D-glyceraldehyde 3-phosphate + dihydroxyacetone phosphate [RHEA:14729]

Sub-pathway: D-glyceraldehyde 3-phosphate from glycerone phosphate
Step 1 of 1: triose-phosphate isomerase (EC 5.3.1.1). Genes: Phyra71172 (H3G8F9), Phyra71568 (H3G9A8)
  D-glyceraldehyde 3-phosphate = dihydroxyacetone phosphate [RHEA:18585]

Sub-pathway: pyruvate from D-glyceraldehyde 3-phosphate
Step 1 of 5: glyceraldehyde-3-phosphate dehydrogenase (phosphorylating) (EC 1.2.1.12); glyceraldehyde-3-phosphate dehydrogenase (NAD(P)(+)) (phosphorylating) (EC 1.2.1.59). Genes: Phyra45077 (H3G695), Phyra71506 (H3G963), Phyra71507 (H3G964)
  D-glyceraldehyde 3-phosphate + phosphate + NAD(+) = (2R)-3-phospho-glyceroyl phosphate + NADH + H(+) [RHEA:10300]
Step 2 of 5: phosphoglycerate kinase (EC 2.7.2.3). Genes: Phyra71791 (H3G9R1), Phyra72261 (H3GAQ8), Phyra73333 (H3GCU7)
  (2R)-3-phosphoglycerate + ATP = (2R)-3-phospho-glyceroyl phosphate + ADP [RHEA:14801]
Step 5 of 5: pyruvate kinase (EC 2.7.1.40). Genes: Phyra48178 (H3G6W1), Phyra72099 (H3GAC9), Phyra72241 (H3GAP1), Phyra72242 (H3GAQ6), Phyra72262 (H3GAQ9), Phyra84500 (H3H2B2), Phyra84502 (H3H2B4)
  pyruvate + ATP = phosphoenolpyruvate + ADP + H(+) [RHEA:18157]

Not placed at a step:
Other members. Genes: Phyra42772 (H3G5Q3), Phyra72151 (H3GAG9), Phyra72298 (H3GAT5), Phyra72989 (H3GC78), Phyra87489 (H3H9G0), Phyra96000 (H3HDB8)
